L-arginine biosynthesis in Sulfurimonas sediminis

Class: Amino-acid biosynthesis. Proteins placed by automatic annotation (unreviewed entries).

Sub-pathway: N(2)-acetyl-L-ornithine from L-glutamate
Step 1 of 4: amino-acid N-acetyltransferase (EC 2.3.1.1); glutamate N-acetyltransferase (EC 2.3.1.35). Genes: argJ (FJR45_03230, A0A7M1B0E4)
  L-glutamate + acetyl-CoA = N-acetyl-L-glutamate + CoA + H(+) [RHEA:24292]
  N(2)-acetyl-L-ornithine + L-glutamate = N-acetyl-L-glutamate + L-ornithine [RHEA:15349]
Step 2 of 4: acetylglutamate kinase (EC 2.7.2.8). Genes: argB (FJR45_07985, A0A7M1B2B4)
  N-acetyl-L-glutamate + ATP = N-acetyl-L-glutamyl 5-phosphate + ADP [RHEA:14629]
Step 3 of 4: N-acetyl-gamma-glutamyl-phosphate reductase (EC 1.2.1.38). Genes: argC (FJR45_03465, A0A7M1B017)
  N-acetyl-L-glutamate 5-semialdehyde + phosphate + NADP(+) = N-acetyl-L-glutamyl 5-phosphate + NADPH + H(+) [RHEA:21588]

Sub-pathway: carbamoyl phosphate from bicarbonate
Step 1 of 1: carbamoyl-phosphate synthase (glutamine-hydrolyzing) (EC 6.3.5.5); carbamoyl-phosphate synthase (ammonia) (EC 6.3.4.16). Genes: carB (FJR45_07920, A0A7M1B291)
  hydrogencarbonate + L-glutamine + 2 ATP + H2O = carbamoyl phosphate + L-glutamate + 2 ADP + phosphate + 2 H(+) [RHEA:18633]
  hydrogencarbonate + NH4(+) + 2 ATP = carbamoyl phosphate + 2 ADP + phosphate + 2 H(+) [RHEA:18029]

Sub-pathway: L-arginine from L-ornithine and carbamoyl phosphate
Step 2 of 3: argininosuccinate synthase (EC 6.3.4.5). Genes: argG (FJR45_08135, A0A7M1B5A6)
  L-citrulline + L-aspartate + ATP = 2-(N(omega)-L-arginino)succinate + AMP + diphosphate + H(+) [RHEA:10932]
Step 3 of 3: argininosuccinate lyase (EC 4.3.2.1). Genes: argH (FJR45_04570, A0A7M1B0T7)
  2-(N(omega)-L-arginino)succinate = fumarate + L-arginine [RHEA:24020]
